Organism: Vanilla planifolia
Source: MapMan bin assignment (PLAZA 5.0)

Genes assigned to this bin (4):
HPP92_013010, HPP92_023942, HPP92_023910, HPP92_003928

MapMan bin: External stimuli response > symbiont > symbiosis signalling pathway > ubiquitin E3 ligase (CERBERUS/LIN)
Identifier: 26.10.1.9
Parent bin: External stimuli response > symbiont > symbiosis signalling pathway
